IMP biosynthesis via de novo pathway in Nocardia yunnanensis

Class: Purine metabolism. Proteins placed by automatic annotation (unreviewed entries).

Sub-pathway: IMP from 5-formamido-1-(5-phospho-D-ribosyl)imidazole-4-carboxamide
Step 1 of 1: IMP cyclohydrolase (EC 3.5.4.10); phosphoribosylaminoimidazolecarboxamide formyltransferase (EC 2.1.2.3). Genes: purH (D7D52_03090, A0A386Z7A9)
  IMP + H2O = 5-formamido-1-(5-phospho-D-ribosyl)imidazole-4-carboxamide [RHEA:18445]
  (6R)-10-formyltetrahydrofolate + 5-amino-1-(5-phospho-beta-D-ribosyl)imidazole-4-carboxamide = 5-formamido-1-(5-phospho-D-ribosyl)imidazole-4-carboxamide + (6S)-5,6,7,8-tetrahydrofolate [RHEA:22192]

Sub-pathway: N(1)-(5-phospho-D-ribosyl)glycinamide from 5-phospho-alpha-D-ribose 1-diphosphate
Step 1 of 2: amidophosphoribosyltransferase (EC 2.4.2.14). Genes: purF (D7D52_04990, A0A386Z9P4)
  5-phospho-beta-D-ribosylamine + L-glutamate + diphosphate = 5-phospho-alpha-D-ribose 1-diphosphate + L-glutamine + H2O [RHEA:14905]
Step 2 of 2: phosphoribosylamine--glycine ligase (EC 6.3.4.13). Genes: purD (D7D52_04855, A0A386Z7X5)
  5-phospho-beta-D-ribosylamine + glycine + ATP = N(1)-(5-phospho-beta-D-ribosyl)glycinamide + ADP + phosphate + H(+) [RHEA:17453]

Sub-pathway: N(2)-formyl-N(1)-(5-phospho-D-ribosyl)glycinamide from N(1)-(5-phospho-D-ribosyl)glycinamide (10-formyl THF route)
Step 1 of 1: phosphoribosylglycinamide formyltransferase 1 (EC 2.1.2.2). Genes: purN (D7D52_03095, A0A386Z5M1)
  N(1)-(5-phospho-beta-D-ribosyl)glycinamide + (6R)-10-formyltetrahydrofolate = N(2)-formyl-N(1)-(5-phospho-beta-D-ribosyl)glycinamide + (6S)-5,6,7,8-tetrahydrofolate + H(+) [RHEA:15053]

Sub-pathway: 5-amino-1-(5-phospho-D-ribosyl)imidazole from N(2)-formyl-N(1)-(5-phospho-D-ribosyl)glycinamide
Step 1 of 2: phosphoribosylformylglycinamidine synthase (EC 6.3.5.3). Genes: purL (D7D52_04960, A0A386Z6P3), purS (D7D52_04930, A0A386Z6T5)
  N(2)-formyl-N(1)-(5-phospho-beta-D-ribosyl)glycinamide + L-glutamine + ATP + H2O = 2-formamido-N(1)-(5-O-phospho-beta-D-ribosyl)acetamidine + L-glutamate + ADP + phosphate + H(+) [RHEA:17129]
Step 1 of 2: phosphoribosylformylglycinamidine synthase (EC 6.3.5.3); glutaminase (EC 3.5.1.2). Genes: purQ (D7D52_04935, A0A386Z814)
  N(2)-formyl-N(1)-(5-phospho-beta-D-ribosyl)glycinamide + L-glutamine + ATP + H2O = 2-formamido-N(1)-(5-O-phospho-beta-D-ribosyl)acetamidine + L-glutamate + ADP + phosphate + H(+) [RHEA:17129]
  L-glutamine + H2O = L-glutamate + NH4(+) [RHEA:15889]
Step 2 of 2: phosphoribosylformylglycinamidine cyclo-ligase (EC 6.3.3.1). Genes: purM (D7D52_05020, A0A386ZA17)
  2-formamido-N(1)-(5-O-phospho-beta-D-ribosyl)acetamidine + ATP = 5-amino-1-(5-phospho-beta-D-ribosyl)imidazole + ADP + phosphate + H(+) [RHEA:23032]

Sub-pathway: 5-amino-1-(5-phospho-D-ribosyl)imidazole-4-carboxylate from 5-amino-1-(5-phospho-D-ribosyl)imidazole (N5-CAIR route)
Step 1 of 2: 5-(carboxyamino)imidazole ribonucleotide synthase (EC 6.3.4.18). Genes: purK (D7D52_15375, A0A386ZNP0)
  5-amino-1-(5-phospho-beta-D-ribosyl)imidazole + hydrogencarbonate + ATP = 5-carboxyamino-1-(5-phospho-D-ribosyl)imidazole + ADP + phosphate + 2 H(+) [RHEA:19317]
Step 2 of 2: 5-(carboxyamino)imidazole ribonucleotide mutase (EC 5.4.99.18). Genes: purE (D7D52_15370, A0A386ZAY9)
  5-carboxyamino-1-(5-phospho-D-ribosyl)imidazole + H(+) = 5-amino-1-(5-phospho-D-ribosyl)imidazole-4-carboxylate [RHEA:13193]

Sub-pathway: 5-amino-1-(5-phospho-D-ribosyl)imidazole-4-carboxamide from 5-amino-1-(5-phospho-D-ribosyl)imidazole-4-carboxylate
Step 1 of 2: phosphoribosylaminoimidazolesuccinocarboxamide synthase (EC 6.3.2.6). Genes: purC (D7D52_26770, A0A386ZJL7)
  5-amino-1-(5-phospho-D-ribosyl)imidazole-4-carboxylate + L-aspartate + ATP = (2S)-2-[5-amino-1-(5-phospho-beta-D-ribosyl)imidazole-4-carboxamido]succinate + ADP + phosphate + 2 H(+) [RHEA:22628]
Step 2 of 2: adenylosuccinate lyase (EC 4.3.2.2). Genes: D7D52_04875 (A0A386Z6S4)
  (2S)-2-[5-amino-1-(5-phospho-beta-D-ribosyl)imidazole-4-carboxamido]succinate = 5-amino-1-(5-phospho-beta-D-ribosyl)imidazole-4-carboxamide + fumarate [RHEA:23920]
  N(6)-(1,2-dicarboxyethyl)-AMP = fumarate + AMP [RHEA:16853]

Sub-pathway: formate from 10-formyl-5,6,7,8-tetrahydrofolate
Step 1 of 1: formyltetrahydrofolate deformylase (EC 3.5.1.10). Genes: purU (D7D52_06125, A0A386Z8S7)
  (6R)-10-formyltetrahydrofolate + H2O = (6S)-5,6,7,8-tetrahydrofolate + formate + H(+) [RHEA:19833]
